Pathway: Pyruvate metabolism - Poriferisphaera corsica
KEGG pathway pcor00620
Organism: Poriferisphaera corsica (Prokaryotes > Bacteria > Planctomycetota > Poriferisphaera)
Genes are placed on KEGG's reference pathway by orthology. The organism may not use every step.
Class: Metabolism > Carbohydrate metabolism

## Pyruvate oxidation, pyruvate => acetyl-CoA (module M00307, complete in this genome)
1. Pyruvate + Thiamin diphosphate => 2-(alpha-Hydroxyethyl)thiamine diphosphate. Pyruvate + Thiamin diphosphate <=> 2-(alpha-Hydroxyethyl)thiamine diphosphate + CO2 (R00014, EC 1.2.4.1). Catalysed by pyruvate dehydrogenase E1 component subunit alpha: acoA (KS4_01980); pyruvate dehydrogenase E1 component subunit beta: bfmBAB (KS4_01970).
2. 2-(alpha-Hydroxyethyl)thiamine diphosphate + Enzyme N6-(lipoyl)lysine <=> [Dihydrolipoyllysine-residue acetyltransferase] S-acetyldihydrolipoyllysine + Thiamin diphosphate (R03270, EC 1.2.4.1). Catalysed by pyruvate dehydrogenase E1 component subunit alpha: acoA; pyruvate dehydrogenase E1 component subunit beta: bfmBAB.
3. [Dihydrolipoyllysine-residue acetyltransferase] S-acetyldihydrolipoyllysine <=> Acetyl-CoA + Enzyme N6-(dihydrolipoyl)lysine. Acetyl-CoA + Enzyme N6-(dihydrolipoyl)lysine <=> CoA + [Dihydrolipoyllysine-residue acetyltransferase] S-acetyldihydrolipoyllysine (R02569, EC 2.3.1.12). Catalysed by pyruvate dehydrogenase E2 component (dihydrolipoyllysine-residue acetyltransferase): pdhC (KS4_01470).
Alternative to steps 1-3: Pyruvate => Acetyl-CoA. Pyruvate + CoA + NAD+ <=> Acetyl-CoA + CO2 + NADH + H+ (R00209, EC 1.2.1.104). Catalysed by pyruvate dehydrogenase E1 component subunit alpha: acoA; pyruvate dehydrogenase E1 component subunit beta: bfmBAB; dihydrolipoyl dehydrogenase: lpd_1 (KS4_29920), lpd_2 (KS4_36940); pyruvate dehydrogenase E2 component (dihydrolipoyllysine-residue acetyltransferase): pdhC. Alternatively: 2 Reduced ferredoxin + Acetyl-CoA + CO2 + 2 H+ <=> 2 Oxidized ferredoxin + Pyruvate + CoA (R01196, EC 1.2.7.1, 1.2.7.11). Catalysed by 2-oxoglutarate/2-oxoacid ferredoxin oxidoreductase subunit alpha: korA (KS4_21480); 2-oxoglutarate/2-oxoacid ferredoxin oxidoreductase subunit beta: korB (KS4_21470); pyruvate-ferredoxin/flavodoxin oxidoreductase: nifJ (KS4_13300). Alternatively: Pyruvate + CoA + Oxidized flavodoxin <=> Acetyl-CoA + CO2 + Reduced flavodoxin (R10866, EC 1.2.8.1). Catalysed by pyruvate-ferredoxin/flavodoxin oxidoreductase: nifJ.
4. Enzyme N6-(dihydrolipoyl)lysine <=> Enzyme N6-(lipoyl)lysine. Enzyme N6-(dihydrolipoyl)lysine + NAD+ <=> Enzyme N6-(lipoyl)lysine + NADH + H+ (R07618, EC 1.8.1.4). Catalysed by dihydrolipoyl dehydrogenase: lpd_1, lpd_2.

## Phosphate acetyltransferase-acetate kinase pathway, acetyl-CoA => acetate (module M00579, complete in this genome)
1. Acetyl-CoA <=> Acetyl phosphate. Acetyl-CoA + Orthophosphate <=> CoA + Acetyl phosphate (R00230, EC 2.3.1.8). Catalysed by putative phosphotransacetylase: pduL (KS4_19720).
2. Acetyl phosphate <=> Acetate. ATP + Acetate <=> ADP + Acetyl phosphate (R00315, EC 2.7.2.1). Catalysed by acetate kinase: ackA (KS4_19690).

## Further reactions
Pyruvate <=> Phosphoenolpyruvate. ATP + Pyruvate + Orthophosphate <=> AMP + Phosphoenolpyruvate + Diphosphate (R00206, EC 2.7.9.1). Catalysed by pyruvate, orthophosphate dikinase: ppdK (KS4_16460).
Oxaloacetate <=> (S)-Malate. (S)-Malate + NAD+ <=> Oxaloacetate + NADH + H+ (R00342, EC 1.1.1.37). Catalysed by malate dehydrogenase: mdh (KS4_29280).
Phosphoenolpyruvate => Pyruvate. ATP + Pyruvate <=> ADP + Phosphoenolpyruvate (R00200, EC 2.7.1.40). Catalysed by pyruvate kinase: pyk (KS4_00560).
Acetyl phosphate => Acetate. Acetyl phosphate + H2O <=> Acetate + Orthophosphate (R00317, EC 3.6.1.7). Catalysed by acylphosphatase: yccX (KS4_00730).
Acetate <=> Acetyl adenylate. ATP + Acetate <=> Diphosphate + Acetyl adenylate (R00316, EC 6.2.1.1). Catalysed by acetyl-CoA synthetase: acsA (KS4_08490).
Acetyl adenylate <=> Acetyl-CoA. Acetyl adenylate + CoA <=> AMP + Acetyl-CoA (R00236, EC 6.2.1.1). Catalysed by acetyl-CoA synthetase: acsA.
Acetyl-CoA => Malonyl-CoA. ATP + Acetyl-CoA + HCO3- <=> ADP + Orthophosphate + Malonyl-CoA (R00742, EC 6.4.1.2). Catalysed by acetyl-CoA carboxylase, biotin carboxylase subunit: accC (KS4_22860); acetyl-CoA carboxylase carboxyl transferase subunit alpha: accA (KS4_16750); acetyl-CoA carboxylase carboxyl transferase subunit beta: accD (KS4_10270); acetyl-CoA carboxylase biotin carboxyl carrier protein: accB (KS4_22870).
Acetyl-CoA => alpha-Isopropylmalate. alpha-Isopropylmalate + CoA <=> Acetyl-CoA + 3-Methyl-2-oxobutanoic acid + H2O (R01213, EC 2.3.3.13). Catalysed by 2-isopropylmalate synthase: leuA_1 (KS4_17050), leuA_2 (KS4_25560).
Phosphoenolpyruvate => Pyruvate. Nucleoside triphosphate + Pyruvate <=> NDP + Phosphoenolpyruvate (R02320, EC 2.7.1.40). Catalysed by pyruvate kinase: pyk.
Oxaloacetate <=> Phosphoenolpyruvate. GTP + Oxaloacetate <=> GDP + Phosphoenolpyruvate + CO2 (R00431, EC 4.1.1.32). Catalysed by phosphoenolpyruvate carboxykinase (GTP): pckG (KS4_04630).
Oxaloacetate <=> Phosphoenolpyruvate. ITP + Oxaloacetate <=> IDP + Phosphoenolpyruvate + CO2 (R00726, EC 4.1.1.32). Catalysed by phosphoenolpyruvate carboxykinase (GTP): pckG.
Oxaloacetate => Pyruvate. Oxaloacetate + 2 Sodium cation <=> Pyruvate + CO2 + 2 Sodium cation (R12212, EC 7.2.4.2). Catalysed by carboxybiotin decarboxylase: gcdB (KS4_34660).
(S)-Malate <=> Fumarate. (S)-Malate <=> Fumarate + H2O (R01082, EC 4.2.1.2). Catalysed by fumarate hydratase, class II: fumC (KS4_22210).
(S)-Lactate <=> Pyruvate. (S)-Lactate + NAD+ <=> Pyruvate + NADH + H+ (R00703, EC 1.1.1.27). Catalysed by L-lactate dehydrogenase: ldhP (KS4_19610).
Ethanol <=> Acetaldehyde. Ethanol + NADP+ <=> Acetaldehyde + NADPH + H+ (R00746, EC 1.1.1.2). Catalysed by alcohol/geraniol dehydrogenase (NADP+): ahr (KS4_05060).
Acetaldehyde <=> Acetate. Acetaldehyde + NAD+ + H2O <=> Acetate + NADH + H+ (R00710, EC 1.2.1.3). Catalysed by aldehyde dehydrogenase (NAD+): aldA (KS4_17510).
(R)-S-Lactoylglutathione => (R)-Lactate. (R)-S-Lactoylglutathione + H2O <=> Glutathione + (R)-Lactate (R01736, EC 3.1.2.6). Catalysed by hydroxyacylglutathione hydrolase: KS4_16680.

## Modules complete in this genome
Phosphate acetyltransferase-acetate kinase pathway, acetyl-CoA => acetate (M00579)
Pyruvate oxidation, pyruvate => acetyl-CoA (M00307)
